TRNA-queuosine biosynthesis in Leucobacter viscericola

Class: tRNA modification. Proteins placed by automatic annotation (unreviewed entries).

Member: tRNA-guanosine(34) preQ1 transglycosylase (EC 2.4.2.29). Genes: tgt (G7068_15210, A0A6G7XIU4)
  7-aminomethyl-7-carbaguanine + guanosine(34) in tRNA = 7-aminomethyl-7-carbaguanosine(34) in tRNA + guanine [RHEA:24104]
